A KEGG organism pathway
Organism: Pseudomonas tolaasii (Prokaryotes > Bacteria > other Gammaproteobacteria > Pseudomonas)
Projected from a reference pathway through KEGG orthologs, so not all of it need apply to this organism.
Only part of this genome's gene assignments is listed here.

Genes:
  ligA (I7845_21340): DNA ligase (NAD+) [K01972; EC 6.5.1.2]
  ligB (I7845_26875): DNA ligase (NAD+) [K01972; EC 6.5.1.2]
  polA (I7845_00405): DNA polymerase I [K02335; EC 2.7.7.7]
  I7845_14070: ATP-dependent helicase [K03657; EC 5.6.2.4]
  uvrA (I7845_12370): excinuclease ABC subunit A [K03701]
  uvrA (I7845_25800): excinuclease ABC subunit A [K03701]
  uvrB (I7845_19325): excinuclease ABC subunit B [K03702]
  uvrC (I7845_10710): excinuclease ABC subunit C [K03703]
  mfd (I7845_07730): transcription-repair coupling factor (superfamily II helicase) [K03723; EC 5.6.2.4]
  I7845_15275: ATP-dependent DNA helicase [K10844; EC 5.6.2.3]

The pathway described above: Nucleotide excision repair - Pseudomonas tolaasii
KEGG pathway ptol03420
Class: Genetic Information Processing > Replication and repair
